Organism: Legionella micdadei ATCC 33218, genome GCF_000953635.1 (Gammaproteobacteria); 4 of 7 orthologous groups of one pathway present.

- PncA, Ureidoacrylate amidohydrolase (COG1335; EC 3.5.1.110): LMI_RS02295 (WP_045098360.1, 201 aa), LMI_RS04300 (WP_045098689.1, 238 aa), LMI_RS09005 (WP_045099505.1, 181 aa)
- RidA, Enamine deaminase RidA (COG0251; EC 3.5.99.10): LMI_RS12305 (WP_045100057.1, 130 aa)
- NfnB, Malonic semialdehyde reductase (COG0778; EC 1.1.1.298): LMI_RS01705 (WP_045098263.1, 239 aa), LMI_RS07410 (WP_045099227.1, 230 aa), LMI_RS13515 (WP_045100258.1, 194 aa)
- YdfG, 3-hydroxy acid dehydrogenase (COG4221; 1.1.1.298;EC 1.1.1.381): LMI_RS03050 (WP_045098481.1, 243 aa), LMI_RS04030 (WP_045098649.1, 233 aa), LMI_RS07555 (WP_045099248.1, 260 aa), LMI_RS11865 (WP_045099992.1, 239 aa)
Not found in this genome: SsuD (COG2141), RutF (COG1853), UraA (COG2233)

Pathway or system: Pyrimidine degradation.
